MapMan bin: Nucleotide metabolism > purines > catabolism > allantoinase
Species: Arabidopsis thaliana
Database: MapMan bin assignment (Mercator4 X4, Ensembl Plants 39)
Identifier: 6.1.2.7
Parent bin: Nucleotide metabolism > purines > catabolism

Genes assigned to this bin (1):
- ALN (allantoinase)
